Pathway: mRNA surveillance pathway - Monopterus albus (swamp eel)
KEGG pathway malb03015
Organism: Monopterus albus (swamp eel) (Eukaryotes > Animals > Fishes > other Teleostei)
Projected from a reference pathway through KEGG orthologs, so not all of it need apply to this organism.
Class: Genetic Information Processing > Translation

[Interactions and regulation (reference wiring, genes placed by orthology)]
- ncbp1 binds ncbp2 and upf1/109969255 [UPF1].
- nudt21 binds cpsf6/cpsf7.
- clp1 binds pcf11.
- The complex of fip1l1b + cpsf3 + cpsf2 + cpsf1 + cpsf4 binds the complex of wdr33 + wdr82/109951932 [WDR82] + ppp1cc group (ppp1cc, ppp1caa, ppp1cb, ppp1cab, 109962346 [PPP1C], 109969433 [PPP1C]) + ssu72.
- nxf1a binds nxt2/109955254 [NXT1_2].
- sympk binds the complex of cstf1 + cstf2 + cstf3.
- msi1b group (msi1b, msi2b, dazap1, 109955944 [MSI]) binds pabpc1 group (pabpc1, pabpc4, 109958607 [PABPC], 109964645 [PABPC]).
- etf1 binds the complex of upf1/109969255 [UPF1] + upf2 + upf3b/upf3a.
- The complex of upf1/109969255 [UPF1] + upf2 + upf3b/upf3a binds gspt1l/gspt1.
- gspt1l/gspt1 binds pabpc1 group.
- smg1 binds ppp2cb group (ppp2cb, ppp2cab, ppp2r1bb, ppp2r2aa, ppp2r2ca, ppp2r2ab, ppp2r2d, ppp2r3b, ppp2r3a, ppp2r3c, ppp2r5ca, ppp2r5a, ppp2r5b, ppp2r5eb, ppp2r5d, 109971173 [PPP2C], 109955448 [PPP2R2], 109956063 [PPP2R2], 109962198 [PPP2R5]) and smg7.
- smg1 activates upf1/109969255 [UPF1] by phosphorylation and binding.
- smg7 binds smg5 and upf1/109969255 [UPF1].
- smg5 binds upf1/109969255 [UPF1].
- ppp2cb group binds smg5 and smg6.
- smg6 binds upf1/109969255 [UPF1].
- hbs1l binds pelo.

[Genes]
- rnmt (109972569): LOW QUALITY PROTEIN: mRNA cap guanine-N7 methyltransferase [K00565; EC 2.1.1.56]
- etf1 (109951203): eukaryotic peptide chain release factor subunit 1 isoform X1 [K03265]
- gspt1l (109964747): eukaryotic peptide chain release factor GTP-binding subunit ERF3A-like [K03267]
- gspt1 (109971848): eukaryotic peptide chain release factor GTP-binding subunit ERF3A [K03267]
- ppp2r1bb (109960236): serine/threonine-protein phosphatase 2A 65 kDa regulatory subunit A beta isoform [K03456]
- ppp2r2aa (109954812): serine/threonine-protein phosphatase 2A 55 kDa regulatory subunit B alpha isoform-like [K04354]
- 109955448: serine/threonine-protein phosphatase 2A 55 kDa regulatory subunit B gamma isoform [K04354]
- 109956063: serine/threonine-protein phosphatase 2A 55 kDa regulatory subunit B beta isoform isoform X1 [K04354]
- ppp2r2ca (109958487): serine/threonine-protein phosphatase 2A 55 kDa regulatory subunit B gamma isoform-like isoform X1 [K04354]
- ppp2r2ab (109960739): serine/threonine-protein phosphatase 2A 55 kDa regulatory subunit B alpha isoform [K04354]
- ppp2r2d (109962247): serine/threonine-protein phosphatase 2A 55 kDa regulatory subunit B delta isoform [K04354]
- ppp2cb (109957364): serine/threonine-protein phosphatase 2A catalytic subunit beta isoform [K04382; EC 3.1.3.16]
- ppp2cab (109966816): serine/threonine-protein phosphatase 2A catalytic subunit alpha isoform [K04382; EC 3.1.3.16]
- 109971173: serine/threonine-protein phosphatase 2A catalytic subunit beta isoform-like [K04382; EC 3.1.3.16]
- sympk (109963763): symplekin [K06100]
- ppp1cc (109959693): serine/threonine-protein phosphatase PP1-gamma catalytic subunit [K06269; EC 3.1.3.16]
- 109962346: serine/threonine-protein phosphatase PP1-beta catalytic subunit-like [K06269; EC 3.1.3.16]
- ppp1caa (109963159): serine/threonine-protein phosphatase alpha-2 isoform-like isoform X1 [K06269; EC 3.1.3.16]
- ppp1cb (109968043): serine/threonine-protein phosphatase PP1-beta catalytic subunit [K06269; EC 3.1.3.16]
- 109969433: serine/threonine-protein phosphatase PP1-beta catalytic subunit-like [K06269; EC 3.1.3.16]
- ppp1cab (109973606): serine/threonine-protein phosphatase alpha-2 isoform-like [K06269; EC 3.1.3.16]
- pelo (109973605): protein pelota homolog isoform X1 [K06965]
- smg1 (109964693): serine/threonine-protein kinase SMG1 isoform X1 [K08873; EC 2.7.11.1]
- smg6 (109970497): telomerase-binding protein EST1A [K11124; EC 3.1.-.-]
- smg5 (109965598): protein SMG5 [K11125]
- ppp2r3b (109965450): serine/threonine-protein phosphatase 2A regulatory subunit B'' subunit beta-like isoform X1 [K11583]
- ppp2r3a (109969610): serine/threonine-protein phosphatase 2A regulatory subunit B'' subunit alpha isoform X1 [K11583]
- ppp2r3c (109972804): serine/threonine-protein phosphatase 2A regulatory subunit B'' subunit gamma [K11583]
- ppp2r5ca (109955145): serine/threonine-protein phosphatase 2A 56 kDa regulatory subunit gamma isoform isoform X1 [K11584]
- 109962198: serine/threonine-protein phosphatase 2A 56 kDa regulatory subunit gamma isoform-like isoform X1 [K11584]
- ppp2r5a (109962327): serine/threonine-protein phosphatase 2A 56 kDa regulatory subunit alpha isoform [K11584]
- ppp2r5b (109965822): serine/threonine-protein phosphatase 2A 56 kDa regulatory subunit beta isoform isoform X1 [K11584]
- ppp2r5eb (109966624): serine/threonine-protein phosphatase 2A 56 kDa regulatory subunit epsilon isoform isoform X1 [K11584]
- ppp2r5d (109973019): serine/threonine-protein phosphatase 2A 56 kDa regulatory subunit delta isoform [K11584]
- acin1a (109962613): LOW QUALITY PROTEIN: apoptotic chromatin condensation inducer in the nucleus-like [K12875]
- acin1b (109974410): LOW QUALITY PROTEIN: apoptotic chromatin condensation inducer in the nucleus-like [K12875]
- rbm8a (109965564): RNA-binding protein 8A [K12876]
- magoh (109965695): protein mago nashi homolog [K12877]
- 109956830: THO complex subunit 4-like [K12881]
- alyref (109958939): THO complex subunit 4 isoform X1 [K12881]
- ncbp1 (109956697): nuclear cap-binding protein subunit 1 [K12882]
- ncbp2 (109961773): nuclear cap-binding protein subunit 2-like [K12883]
- eif4a3 (109953486): eukaryotic initiation factor 4A-III [K13025; EC 5.6.2.7]
- fus (109952712): RNA-binding protein FUS [K13098]
- taf15 (109970563): RNA-binding protein FUS-like isoform X1 [K13098]
- pnn (109972792): pinin [K13114]
- 109958607: LOW QUALITY PROTEIN: polyadenylate-binding protein 1-like [K13126]
- pabpc1 (109963864): polyadenylate-binding protein 1 [K13126]
- 109964645: embryonic polyadenylate-binding protein-like isoform X1 [K13126]
- pabpc4 (109964928): polyadenylate-binding protein 4-like isoform X1 [K13126]
- srrm1 (109964986): serine/arginine repetitive matrix protein 1 isoform X1 [K13171]
- rngtt (109962341): mRNA-capping enzyme [K13917; EC 2.7.7.50, 3.6.1.74]
- nxf1a (109955377): nuclear RNA export factor 1 [K14284]
- nxt2 (109955175): NTF2-related export protein 2-like [K14285]
- 109955254: NTF2-related export protein 2-like [K14285]
- pym1 (109970282): partner of Y14 and mago [K14294]
- casc3 (109967533): protein CASC3 [K14323]
- sap18 (109955743): histone deacetylase complex subunit SAP18 [K14324]
- 109951543: RNA-binding protein with serine-rich domain 1-like [K14325]
- rnps1 (109973213): RNA-binding protein with serine-rich domain 1-like [K14325]
- upf1 (109966845): regulator of nonsense transcripts 1 [K14326; EC 5.6.2.5, 5.6.2.3]
- 109969255: regulator of nonsense transcripts 1-like [K14326; EC 5.6.2.5, 5.6.2.3]
- upf2 (109967603): regulator of nonsense transcripts 2 isoform X1 [K14327]
- upf3b (109955813): regulator of nonsense transcripts 3B [K14328]
- upf3a (109965338): regulator of nonsense transcripts 3A-like [K14328]
- 109962185: poly(A) polymerase type 3-like [K14376; EC 2.7.7.19]
- 109970539: poly(A) polymerase alpha-B-like [K14376; EC 2.7.7.19]
- papolg (109973580): poly(A) polymerase gamma isoform X1 [K14376; EC 2.7.7.19]
- pabpn1 (109965981): polyadenylate-binding protein 2 isoform X1 [K14396]
- pabpn1l (109966233): embryonic polyadenylate-binding protein 2 [K14396]
- nudt21 (109963050): cleavage and polyadenylation specificity factor subunit 5 [K14397]
- cpsf6 (109959792): cleavage and polyadenylation specificity factor subunit 6 [K14398]
- cpsf7 (109964866): cleavage and polyadenylation specificity factor subunit 7 isoform X1 [K14398]
- clp1 (109954801): polyribonucleotide 5'-hydroxyl-kinase Clp1 [K14399; EC 2.7.1.78]
- pcf11 (109974211): pre-mRNA cleavage complex 2 protein Pcf11 [K14400]
- cpsf1 (109973952): cleavage and polyadenylation specificity factor subunit 1 [K14401]
- cpsf2 (109962342): LOW QUALITY PROTEIN: cleavage and polyadenylation specificity factor subunit 2 [K14402]
- cpsf3 (109955017): cleavage and polyadenylation specificity factor subunit 3 [K14403; EC 3.1.27.-]
- cpsf3 (109974481): cleavage and polyadenylation specificity factor subunit 3-like [K14403; EC 3.1.27.-]
- cpsf4 (109952667): cleavage and polyadenylation specificity factor subunit 4 [K14404]
- fip1l1b (109958488): LOW QUALITY PROTEIN: pre-mRNA 3'-end-processing factor FIP1 [K14405]
- cstf1 (109970610): cleavage stimulation factor subunit 1 [K14406]
- cstf2 (109954939): cleavage stimulation factor subunit 2 isoform X1 [K14407]
- cstf3 (109969033): cleavage stimulation factor subunit 3 [K14408]
- smg7 (109973982): protein SMG7 isoform X1 [K14409]
- msi1b (109954841): RNA-binding protein Musashi homolog 1 [K14411]
- 109955944: RNA-binding protein Musashi homolog 1 isoform X1 [K14411]
- msi2b (109959568): RNA-binding protein Musashi homolog 2 isoform X1 [K14411]
- dazap1 (109966857): DAZ-associated protein 1 isoform X1 [K14411]
- hbs1l (109956384): HBS1-like protein [K14416]
- 109951932: WD repeat-containing protein 82-like isoform X1 [K14962]
- wdr82 (109959037): WD repeat-containing protein 82 [K14962]
- wdr33 (109974828): pre-mRNA 3' end processing protein WDR33 [K15542]
- ssu72 (109964481): RNA polymerase II subunit A C-terminal domain phosphatase SSU72 [K15544; EC 3.1.3.16]
- ddx19a (109951216): ATP-dependent RNA helicase DDX19A-like [K18655; EC 5.6.2.7]
- 109956102: ATP-dependent RNA helicase DDX19B [K18655; EC 5.6.2.7]
- gle1 (109957325): LOW QUALITY PROTEIN: nucleoporin GLE1 [K18723]
- tardbpb (109959029): TAR DNA-binding protein 43-like isoform X1 [K23600]
- tardbpa (109971652): LOW QUALITY PROTEIN: TAR DNA-binding protein 43 [K23600]
